Organism: Brucella gallinifaecis. Proteins placed by automatic annotation (unreviewed entries).

Member: ureidoglycolate lyase (EC 4.3.2.3). Genes: allA (FHY56_05430, A0A502BQK0)
  (S)-ureidoglycolate = urea + glyoxylate [RHEA:11304]

Pathway: (S)-allantoin degradation (nitrogen metabolism) in Brucella gallinifaecis.
